Organism: Ceratophyllum demersum
Source: MapMan bin assignment (PLAZA 5.0)

4-hydroxyphenylpyruvate dioxygenase (2):
CDE02G2922, CDE05G0951

Homogentisate phytyltransferase (2):
CDE02G0793 CDE04G2533

MPBQ-methyltransferase (2):
CDE07G1069, CDE06G2610

Cyclase (4):
CDE08G0186, CDE05G1694, CDE05G2043, CDE05G0893

Methyltransferase (5):
CDE11G0369, CDE12G0793, CDE02G3720, CDE01G0103, CDE11G0124

Phytol kinase (2):
CDE02G1297, CDE06G1232

MapMan bin: Redox homeostasis > tocopherol biosynthesis
Identifier: 10.6
Parent bin: Redox homeostasis
Child terms with annotated genes: Redox homeostasis > tocopherol biosynthesis > 4-hydroxyphenylpyruvate dioxygenase (HPPD) (2); Redox homeostasis > tocopherol biosynthesis > homogentisate phytyltransferase (VTE2/HPT) (2); Redox homeostasis > tocopherol biosynthesis > MPBQ-methyltransferase (VTE3) (2); Redox homeostasis > tocopherol biosynthesis > tocopherol cyclase (VTE1/TC) (4); Redox homeostasis > tocopherol biosynthesis > gamma-tocopherol methyltransferase (VTE4/TMT) (5); Redox homeostasis > tocopherol biosynthesis > phytol kinase (VTE5) (2)
